One subsystem of AGORA2 Lachnospiraceae nov ERR171267, a genome-scale metabolic model of Lachnospiraceae nov ERR171267, version 2.01: 5 reactions and 14 genes.
Reactions are grouped by the subsystem they have in other AGORA2 strains.

1. glutamate racemase, EC 5.1.1.3
   D-Glutamate <-> L-glutamate  (cytoplasm)
   Genes: ERR171267.contigs.RAST.CDS.5706

2. Glutamine Synthetase, EC 6.3.1.2
   ATP + L-glutamate + Ammonium -> ADP + L-glutamine + H+ + phosphate  (cytoplasm)
   Genes: ERR171267.contigs.RAST.CDS.7215 or ERR171267.contigs.RAST.CDS.6129 or ERR171267.contigs.RAST.CDS.1570

3. glutaminase, EC 1.4.1.13, 1.4.7.1, 3.5.1.2, 3.5.1.38, 4.3.3.6, 6.3.4.2, 6.3.5.2, 6.3.5.4, 6.3.5.5
   L-glutamine + H2O -> L-glutamate + Ammonium  (cytoplasm)
   Genes: ERR171267.contigs.RAST.CDS.1044

4. glutamate dehydrogenase (NADP), EC 1.4.1.4
   L-glutamate + H2O + NADP+ <-> 2-Oxoglutarate + H+ + NADPH + Ammonium  (cytoplasm)
   Genes: ERR171267.contigs.RAST.CDS.1902

5. L-Glutamate:NADP+ oxidoreductase (transaminating), EC 1.4.1.13
   2 L-glutamate + NADP+ <-> 2-Oxoglutarate + L-glutamine + H+ + NADPH  (cytoplasm)
   Genes: (ERR171267.contigs.RAST.CDS.1060 or ERR171267.contigs.RAST.CDS.2606 or ERR171267.contigs.RAST.CDS.2382) and (ERR171267.contigs.RAST.CDS.5833 or ERR171267.contigs.RAST.CDS.5627 or ERR171267.contigs.RAST.CDS.1112 or ERR171267.contigs.RAST.CDS.4423 or ERR171267.contigs.RAST.CDS.1059)

Genes: ERR171267.contigs.RAST.CDS.7215, ERR171267.contigs.RAST.CDS.6129, ERR171267.contigs.RAST.CDS.1570, ERR171267.contigs.RAST.CDS.1902, ERR171267.contigs.RAST.CDS.1044, ERR171267.contigs.RAST.CDS.1060, ERR171267.contigs.RAST.CDS.2606, ERR171267.contigs.RAST.CDS.2382, ERR171267.contigs.RAST.CDS.5833, ERR171267.contigs.RAST.CDS.5627, ERR171267.contigs.RAST.CDS.1112, ERR171267.contigs.RAST.CDS.4423, ERR171267.contigs.RAST.CDS.1059, ERR171267.contigs.RAST.CDS.5706

Subsystem: Glutamate metabolism